Organism: Ottowia oryzae. Proteins placed by automatic annotation (unreviewed entries).

Sub-pathway: glycine from L-serine
Step 1 of 1: glycine hydroxymethyltransferase (EC 2.1.2.1). Genes: glyA (C6570_10760, A0A2S0MFX2)
  (6R)-5,10-methylene-5,6,7,8-tetrahydrofolate + glycine + H2O = (6S)-5,6,7,8-tetrahydrofolate + L-serine [RHEA:15481]

Pathway: glycine biosynthesis (amino-acid biosynthesis) in Ottowia oryzae.
